EMBL GEMs Streptomyces tsukubensis F601: Glycolysis / Gluconeogenesis
Organism: Streptomyces tsukubensis F601
21 reactions and 35 genes.
The model file names no subsystems; reactions are grouped by the subsystem or pathway that their identifiers have in BiGG, VMH, KEGG or MetaCyc, so a group may be only a fragment of its pathway.

reaction | equation | compartment | EC | gene rule | PMID
ALCD2y: Alcohol dehydrogenase (ethanol, NADP) | Ethanol + NADP+ <=> Acetaldehyde + H+ + NADPH | cytosol | 1.1.1.1, 1.1.1.184, 1.1.1.2 | WP_077966477.1 or WP_077969107.1 | -
ENO: Enolase | D-Glycerate 2-phosphate <=> H2O + Phosphoenolpyruvate | cytosol | 4.2.1.11 | WP_077968755.1 or WP_077972696.1 | -
PYK: Pyruvate kinase | ADP + H+ + Phosphoenolpyruvate => ATP + Pyruvate | cytosol | 2.7.1.40 | WP_077964975.1 or WP_077971226.1 | -
PPS: Phosphoenolpyruvate synthase | ATP + H2O + Pyruvate => AMP + 2 H+ + Phosphoenolpyruvate + Phosphate | cytosol | 2.7.9.2 | WP_077967677.1 | -
GCCc: Glycine-cleavage complex | NAD+ + Dihydrolipolprotein => H+ + NADH + Lipoylprotein | cytosol | 1.8.1.4 | WP_077971441.1 and WP_077972957.1 | -
HEX1: Hexokinase (D-glucose:ATP) | ATP + D-Glucose => ADP + D-Glucose 6-phosphate + H+ | cytosol | 2.7.1.2 | WP_077965402.1 or WP_077967413.1 or WP_077969212.1 or WP_077973968.1 or WP_077974033.1 | -
PGI: Glucose-6-phosphate isomerase | D-Glucose 6-phosphate <=> D-Fructose 6-phosphate | cytosol | 5.3.1.9 | WP_077971356.1 | -
F6PA: Fructose 6-phosphate aldolase | D-Fructose 6-phosphate <=> Dihydroxyacetone + Glyceraldehyde 3-phosphate | cytosol | 4.1.2 | - | -
FBA: Fructose-bisphosphate aldolase | D-Fructose 1,6-bisphosphate <=> Dihydroxyacetone phosphate + Glyceraldehyde 3-phosphate | cytosol | 4.1.2.13 | WP_077968611.1 or WP_077971059.1 | -
TPI: Triose-phosphate isomerase | Dihydroxyacetone phosphate <=> Glyceraldehyde 3-phosphate | cytosol | 5.3.1.1 | WP_077971342.1 or WP_077971343.1 | -
GAPD: Glyceraldehyde-3-phosphate dehydrogenase | Glyceraldehyde 3-phosphate + NAD+ + Phosphate <=> 3-Phospho-D-glyceroyl phosphate + H+ + NADH | cytosol | 1.2.1.59 | WP_077964292.1 or WP_077971340.1 | -
PGK: Phosphoglycerate kinase | 3-Phospho-D-glycerate + ATP <=> 3-Phospho-D-glyceroyl phosphate + ADP | cytosol | 2.7.2.3 | WP_077971342.1 | -
PFK: Phosphofructokinase | ATP + D-Fructose 6-phosphate => ADP + D-Fructose 1,6-bisphosphate + H+ | cytosol | 2.7.1.11 | WP_077969208.1 | -
FBP: Fructose-bisphosphatase | D-Fructose 1,6-bisphosphate + H2O => D-Fructose 6-phosphate + Phosphate | cytosol | 3.1.3.11 | WP_077966094.1 or WP_077966317.1 | -
PEPCK_re: PEPCK re | GTP + Oxaloacetate => CO2 + GDP + Phosphoenolpyruvate | cytosol | 4.1.1.32 | WP_077966382.1 | -
PGM: Phosphoglycerate mutase | D-Glycerate 2-phosphate <=> 3-Phospho-D-glycerate | cytosol | 5.4.2.12 | WP_077967005.1 or WP_077968737.1 or WP_077968984.1 or WP_077972920.1 | -
GLBRAN2: 1,4-alpha-glucan branching enzyme (glycogen -> bglycogen) | Glycogen => Branching glycogen | cytosol | 2.4.1.18 | WP_077968271.1 | -
GLDBRAN2: Glycogen debranching enzyme (bglycogen -> glycogen) | Branching glycogen => Glycogen | cytosol | 2.4.1.18 | WP_077968272.1 | -
GLCP: Glycogen phosphorylase | Glycogen + Phosphate => D-Glucose 1-phosphate | cytosol | - | WP_077968048.1 or WP_077968271.1 | -
GLGC: Glucose-1-phosphate adenylyltransferase | ATP + D-Glucose 1-phosphate + H+ => ADPglucose + Diphosphate | cytosol | 2.7.7.27 | WP_077970229.1 or WP_077972291.1 | -
GLCS1: Glycogen synthase (ADPGlc) | ADPglucose => ADP + Glycogen + H+ | cytosol | 2.4.1.21 | WP_077965469.1 | -